A KEGG organism pathway
Organism: Mandrillus leucophaeus (drill) (Eukaryotes > Animals > Mammals > Primates)
Derived from the reference map by orthology, which does not show that the pathway is active here.

Reactions
  UDP-alpha-D-galactose + Procollagen 5-hydroxy-L-lysine <=> UDP + 5-(D-Galactosyloxy)-L-lysine-procollagen (R03380, EC 2.4.1.50). Catalysed by collagen beta-1,O-galactosyltransferase: COLGALT1 (105546834), COLGALT2 (105550443); lysyl hydroxylase/galactosyltransferase/glucosyltransferase: PLOD3 (105543347).
  UDP-glucose + 5-(D-Galactosyloxy)-L-lysine-procollagen <=> UDP + 1,2-D-Glucosyl-5-D-(galactosyloxy)-L-lysine-procollagen (R04491, EC 2.4.1.66). Catalysed by lysyl hydroxylase/galactosyltransferase/glucosyltransferase: PLOD3.
  UDP-N-acetyl-D-galactosamine + [Protein]-L-serine <=> UDP + Tn antigen (R05907, EC 2.4.1.41). Catalysed by polypeptide N-acetylgalactosaminyltransferase: GALNT2 (105528659), GALNT18 (105531912), GALNT14 (105533941), GALNT1 (105535360), 105536276, GALNT15 (105538145), GALNT10 (105540563), 105541274, 105541283, GALNT11 (105542683), GALNTL5 (105542718), GALNT7 (105543905), GALNTL6 (105543909), 105545862, GALNT3 (105547401), GALNT5 (105548060), GALNT17 (105548707), GALNT12 (105549307), GALNT8 (105551121), GALNT16 (105554437), GALNT6 (105555485).
  UDP-D-galactose + Tn antigen <=> UDP + Thomsen-Friedenreich antigen (R05908, EC 2.4.1.122). Catalysed by glycoprotein-N-acetylgalactosamine 3-beta-galactosyltransferase: C1GALT1 (105535586); C1GALT1-specific chaperone 1: C1GALT1C1 (105537543), C1GALT1C1L (105538352).
  Dolichyl phosphate D-mannose + [Protein]-L-serine <=> Dolichyl phosphate + G13027 (R07620, EC 2.4.1.109). Catalysed by dolichyl-phosphate-mannose-protein mannosyltransferase: POMT2 (105545368), POMT1 (105554936).
  UDP-D-xylose + G13051 <=> UDP + G03532 (R09290, EC 2.4.2.42). Catalysed by UDP-D-xylose:beta-D-glucoside alpha-1,3-D-xylosyltransferase: GXYLT2 (105532950), GXYLT1 (105553103).
  GDP-L-fucose + [Protein]-L-serine <=> GDP + G13052 (R09295, EC 2.4.1.221). Catalysed by peptide-O-fucosyltransferase: POFUT1 (105539480), POFUT2 (105555576).
  UDP-N-acetyl-D-glucosamine + G13052 <=> UDP + G13053 (R09296, EC 2.4.1.222). Catalysed by fringe: LFNG (105537347), MFNG (105539034), RFNG (105552392).
  CMP-N-acetylneuraminate + G13054 <=> CMP + G05914 (R09297, EC 2.4.3.6). Catalysed by N-acetyllactosaminide alpha-2,3-sialyltransferase (sialyltransferase 6): ST3GAL3 (105555065).
  CMP-N-acetylneuraminate + G13054 <=> CMP + G10982 (R09298, EC 2.4.3.1). Catalysed by beta-galactoside alpha-2,6-sialyltransferase (sialyltransferase 1): ST6GAL1 (105527861); beta-galactoside alpha-2,6-sialyltransferase (sialyltransferase 2): ST6GAL2 (105542955).
  UDP-D-galactose + G13053 <=> UDP + G13054 (R09299, EC 2.4.1.-). Catalysed by beta-1,4-galactosyltransferase 1: B4GALT1 (105539643); beta-1,4-galactosyltransferase 2: B4GALT2 (105555072); beta-1,4-galactosyltransferase 3: B4GALT3 (105536753).
  UDP-N-acetyl-D-glucosamine + [Protein]-L-serine <=> UDP + G12573 (R09304, EC 2.4.1.255). Catalysed by protein O-GlcNAc transferase: OGT (105548169); EGF domain-specific O-GlcNAc transferase: EOGT (105532689).
  UDP-D-glucose + [Protein]-L-serine <=> UDP + G13051 (R09315, EC 2.4.1.376). Catalysed by EGF-domain serine glucosyl/xylosyltransferase: POGLUT1 (105544623).
  UDP-D-glucose + G13052 <=> UDP + G10981 (R09316, EC 2.4.1.-). Catalysed by UDP-glucose:O-linked fucose beta-1,3-glucosyltransferase: B3GLCT (105530340).
  UDP-D-xylose + G03532 <=> UDP + G10913 (R12637, EC 2.4.2.62). Catalysed by xylosyl alpha-1,3-xylosyltransferase: XXYLT1 (105545911).

Other genes on the map
  105534491: peptide-O-fucosyltransferase [K09669; EC 2.4.1.221]
  POFUT4 (105547503): peptide-O-fucosyltransferase [K11257; EC 2.4.1.221]

Name of this pathway: Other types of O-glycan biosynthesis - Mandrillus leucophaeus (drill)
KEGG pathway mleu00514
Class: Metabolism > Glycan biosynthesis and metabolism
